# Nucleotide excision repair - Marinitoga aeolica
KEGG pathway maeo03420
Organism: Marinitoga aeolica (Prokaryotes > Bacteria > Thermotogota > Marinitoga)
Genes are placed on KEGG's reference pathway by orthology. The organism may not use every step.
Only part of this genome's gene assignments is listed here.
Class: Genetic Information Processing > Replication and repair

Genes
  ligA (JRV97_10720): DNA ligase (NAD+) [K01972; EC 6.5.1.2]
  polA (JRV97_09790): DNA polymerase I [K02335; EC 2.7.7.7]
  JRV97_02800: ATP-dependent helicase [K03657; EC 5.6.2.4]
  uvrA (JRV97_09155): excinuclease ABC subunit A [K03701]
  uvrB (JRV97_00900): excinuclease ABC subunit B [K03702]
  uvrC (JRV97_03475): excinuclease ABC subunit C [K03703]
